A KEGG organism pathway
Organism: Cercocebus atys (sooty mangabey) (Eukaryotes > Animals > Mammals > Primates)
Genes are placed on KEGG's reference pathway by orthology. The organism may not use every step.

Interactions and regulation (reference wiring, genes placed by orthology)
* Key: -> activation, -| inhibition, => induced expression, =| repressed expression, --- binding, -+- dissociation, ..> indirect effect, -/- lost interaction, ... state change.
* APAF1 -> CASP9
* CASP9 -> CASP3/105593734 [CASP3]
* 105588753 [CASP1]/105588757 [CASP1] -> BID
* TARDBP -| ND1 group (ND1, ND2, ND3, ND4, ND4L, ND5, ND6, NDUFV1, NDUFV2, NDUFV3, NDUFA2, NDUFA3, COXFA4L2, COXFA4, NDUFA5, NDUFA6, NDUFA7, NDUFA8, NDUFA9, NDUFA10, NDUFAB1, NDUFA11, NDUFA12, NDUFA13, NDUFB1, NDUFB2, NDUFB3, NDUFB4, NDUFB5, NDUFB6, NDUFB7, NDUFB8, NDUFB9, NDUFB10, NDUFB11, NDUFS1, NDUFS2, NDUFS3, NDUFS4, NDUFS5, NDUFS6, NDUFS7, NDUFS8, NDUFC1, NDUFC2, 105599368 [NDUFA2], 105576651 [NDUFA3], 105598134 [NDUFA5], 105583580 [NDUFA5], 105581958 [NDUFAB1], 105584063 [NDUFAB1], 105586631 [NDUFB3], 105577327 [NDUFS2])
* BCL2L1 -/- 105597193 [CYC] group (105597193 [CYC], 105571593 [CYC], 105588083 [CYC], 105595720 [CYC], 105589984 [CYC], 105590205 [CYC])
* 105597193 [CYC] group -> CASP9
* BAX -> 105597193 [CYC] group (indirect effect)
* BAD -> 105597193 [CYC] group (indirect effect)
* BCL2 --- SOD1
* SOD1 -> Superoxide/Hydrogen peroxide/Peroxynitrite
* SOD1 -| BCL2; TOMM40/TOMM40L; VDAC1
* SOD1 -| SDHA group (SDHA, SDHB, SDHC, SDHD, 105600716 [SDHA], 105576571 [SDHB]); COX3 group (COX3, COX1, COX2, COX7A2L, 105594544 [COX4], 105582233 [COX4], 105574517 [COX4], 105582641 [COX4], 105600051 [COX5A], 105589874 [COX5B], 105583702 [COX5B], 105590937 [COX6A], 105599616 [COX6A], 105578181 [COX6B], 105582753 [COX6B], 105586528 [COX6C], 105578217 [COX7A], 105588042 [COX7A], 105596112 [COX7B], 105596144 [COX7B], 105574720 [COX7C], 105577509 [COX8], 105596604 [COX8]) (indirect effect)
* Superoxide/Hydrogen peroxide/Peroxynitrite -| SLC1A2
* BCL2 -/- 105597193 [CYC] group
* ALS2 --- RAC1
* ALS2 -/- RAB5A
* NOS2 -> Nitric oxide
* PINK1 -> PRKN
* the complex of TBK1 + TANK -> SMCR8 (phosphorylation)
* the complex of TBK1 + TANK -/- OPTN; SQSTM1
* SQSTM1 -/- MAP1LC3B/MAP1LC3A/MAP1LC3C
* OPTN -/- MAP1LC3B/MAP1LC3A/MAP1LC3C
* MTOR -| the complex of ULK1/ULK2 + ATG13 + RB1CC1 + ATG101 (phosphorylation)
* the complex of C9orf72 + WDR41 + SMCR8 -> RAB8A/RAB39B
* RAB1A -/- C9orf72
* C9orf72 -/- the complex of ULK1/ULK2 + ATG13 + RB1CC1 + ATG101
* AMBRA1 -> the complex of BECN1/BECN2 + PIK3R4 + NRBF2 + PIK3C3 + ATG14 (phosphorylation)
* the complex of BECN1/BECN2 + PIK3R4 + NRBF2 + PIK3C3 + ATG14 -> 1-Phosphatidyl-1D-myo-inositol 3-phosphate
* 1-Phosphatidyl-1D-myo-inositol 3-phosphate -> WIPI1/WIPI2/105596945 [WIPI1_2]
* ATG2A/ATG2B --- WIPI1/WIPI2/105596945 [WIPI1_2]
* SOD1 -| the complex of PSMA6 group (PSMA6, PSMA2, PSMA4, PSMA7, PSMA8, PSMA5, PSMA1, PSMA3, PSMB6, PSMB7, PSMB3, PSMB2, PSMB5, PSMB1, PSMB4) + PSMC2 group (PSMC2, PSMC1, PSMC4, PSMC6, PSMC3, PSMC5, PSMD2, PSMD1, PSMD3, PSMD9, PSMD12, PSMD11, PSMD6, PSMD7, PSMD13, PSMD4, PSMD14, PSMD8, ADRM1, SEM1) (phosphorylation)
* SOD1 -/- PPP3CA group (PPP3CA, PPP3CC, PPP3CB, PPP3R2, PPP3R1)
* SOD1 -| DERL1
* PPP3CA group -/- TARDBP
* TARDBP -| the complex of PSMA6 group + PSMC2 group (indirect effect)
* the complex of ULK1/ULK2 + ATG13 + ATG101 -> the complex of BECN1/BECN2 + PIK3R4 + NRBF2 + PIK3C3 + ATG14 (phosphorylation)
* NCBP1 --- RNA
* NXF1 group (NXF1, NXF3, 105574335 [NXF], 105592070 [NXF]) --- RNA
* ALYREF --- RNA
* NXT1/NXT2 --- RNA
* SRSF3/SRSF7/105599294 [SRSF3] --- RNA
* the complex of PRKN + HDAC6 -> TARDBP (ubiquitination)
* TARDBP -/- RNA
* FUS -/- RNA
* ATXN2/ATXN2L -/- RNA
* HNRNPA3 group (HNRNPA3, HNRNPA1, HNRNPA2B1, 105571580 [HNRNPA1_3], 105572731 [HNRNPA1_3], 105573324 [HNRNPA1_3], 105573879 [HNRNPA1_3], 105597636 [HNRNPA1_3], 105598392 [HNRNPA1_3], 105583929 [HNRNPA1_3], 105591315 [HNRNPA1_3]) -/- RNA
* L-Glutamate -> GRIA1 group (GRIA1, GRIA2, GRIN1, GRIN2A, GRIN2B, GRIN2C, GRIN2D)
* SOD1 -| HSPA5 (phosphorylation)
* HSPA5 -| ATF6; ERN1; EIF2AK3 (phosphorylation)
* ERN1 -> XBP1; TRAF2
* TRAF2 -> MAP3K5; 105588760 [CASP12]
* ATF6 => DDIT3
* EIF2AK3 -> EIF2S1
* EIF2S1 -> ATF4
* ATF4 => DDIT3
* CHCHD10 -/- TARDBP
* VAPB -| ATF6 (phosphorylation)
* TNF -> TNFRSF1A/TNFRSF1B
* TNFRSF1A/TNFRSF1B -> DAXX
* DAXX -> MAP3K5
* MAP3K5 -> MAP2K3; MAP2K6 (phosphorylation)
* MAP2K6 -> MAPK13 group (MAPK13, MAPK14, MAPK11, MAPK12) (phosphorylation)
* MAPK13 group phosphorylates NEFL, NEFM and NEFH
* NEFH -| KIF5A group (KIF5A, KIF5B, KIF5C, KLC2, KLC3, KLC1, KLC4)
* NEFM -| KIF5A group
* NEFL -| KIF5A group
* MAP2K3 -> MAPK13 group (phosphorylation)
* NOS1 -> Nitric oxide
* NRG1 group (NRG1, NRG2, NRG3, NRG4, 105593696 [NRG3]) -/- ERBB4
* Copper -> SOD1
* SOD1 -> Hydrogen peroxide
* GPX5 group (GPX5, GPX6, GPX7, GPX1, GPX3, GPX8, GPX2) -> H2O
* CAT -> H2O
* SOD1 -> Hydroxyl radical
* Hydroxyl radical -| NEFL; NEFM; NEFH
* SOD1 -| NEFL
* PRPH --- NEFL; NEFM; NEFH
* SOD1 -| the complex of HAP1 + DCTN1 group (DCTN1, DCTN2, DCTN3, DCTN4, DCTN5, DCTN6, ACTR1A, ACTR1B, ACTR10) + DNAH14 group (DNAH14, DNAH9, DNAH8, DNAH17, DNAH1, DNAH12, DNAH5, DNAH3, DNAH7, DNAH6, DNAH11, DNAH2, DNAH10, DNALI1, DNAI1, DNAI2, DNAL1, DNAL4)

Genes
* TP53 (105582225): cellular tumor antigen p53 isoform X1 [K04451]
* 105588753: caspase-1-like [K01370; EC 3.4.22.36]
* 105588757: caspase-1-like isoform X1 [K01370; EC 3.4.22.36]
* BID (105591256): BH3-interacting domain death agonist isoform X1 [K04726]
* BCL2 (105590006): apoptosis regulator Bcl-2 isoform X1 [K02161]
* BCL2L1 (105582236): bcl-2-like protein 1 isoform X1 [K04570]
* BAX (105595265): apoptosis regulator BAX isoform X1 [K02159]
* BAD (105577493): bcl2-associated agonist of cell death [K02158]
* APAF1 (105573341): apoptotic protease-activating factor 1 isoform X1 [K02084]
* 105597193: cytochrome c [K08738]
* 105571593: cytochrome c [K08738]
* 105588083: cytochrome c [K08738]
* 105595720: cytochrome c [K08738]
* 105589984: cytochrome c [K08738]
* 105590205: cytochrome c [K08738]
* CASP9 (105599419): caspase-9 isoform X1 [K04399; EC 3.4.22.62]
* 105593734: LOW QUALITY PROTEIN: caspase-3-like [K02187; EC 3.4.22.56]
* CASP3 (105597738): caspase-3 [K02187; EC 3.4.22.56]
* SOD1 (105575354): superoxide dismutase [Cu-Zn] [K04565; EC 1.15.1.1]
* ND1 (26408639): NADH dehydrogenase subunit 1 [K03878; EC 7.1.1.2]
* ND2 (26408637): NADH dehydrogenase subunit 2 [K03879; EC 7.1.1.2]
* ND3 (26408647): NADH dehydrogenase subunit 3 [K03880; EC 7.1.1.2]
* ND4 (26408626): NADH dehydrogenase subunit 4 [K03881; EC 7.1.1.2]
* ND4L (26408654): NADH dehydrogenase subunit 4L [K03882; EC 7.1.1.2]
* ND5 (26408642): NADH dehydrogenase subunit 5 [K03883; EC 7.1.1.2]
* ND6 (26408645): NADH dehydrogenase subunit 6 [K03884; EC 7.1.1.2]
* NDUFV1 (105577340): NADH dehydrogenase [ubiquinone] flavoprotein 1, mitochondrial [K03942; EC 7.1.1.2]
* NDUFV2 (105579316): NADH dehydrogenase [ubiquinone] flavoprotein 2, mitochondrial [K03943; EC 7.1.1.2]
* NDUFV3 (105575491): NADH dehydrogenase [ubiquinone] flavoprotein 3, mitochondrial isoform X1 [K03944]
* NDUFA2 (105599894): NADH dehydrogenase [ubiquinone] 1 alpha subcomplex subunit 2 [K03946]
* 105599368: NADH dehydrogenase [ubiquinone] 1 alpha subcomplex subunit 2 [K03946]
* NDUFA3 (105595659): NADH dehydrogenase [ubiquinone] 1 alpha subcomplex subunit 3 isoform X1 [K03947]
* 105576651: NADH dehydrogenase [ubiquinone] 1 alpha subcomplex subunit 3 [K03947]
* COXFA4L2 (105587266): NADH dehydrogenase [ubiquinone] 1 alpha subcomplex subunit 4-like 2 [K03948]
* COXFA4 (105589594): cytochrome c oxidase subunit NDUFA4 [K03948]
* 105598134: NADH dehydrogenase [ubiquinone] 1 alpha subcomplex subunit 5-like isoform X1 [K03949]
* NDUFA5 (105598509): NADH dehydrogenase [ubiquinone] 1 alpha subcomplex subunit 5 [K03949]
* 105583580: NADH dehydrogenase [ubiquinone] 1 alpha subcomplex subunit 5-like isoform X1 [K03949]
* NDUFA6 (105572148): NADH dehydrogenase [ubiquinone] 1 alpha subcomplex subunit 6 [K03950]
* NDUFA7 (105593821): NADH dehydrogenase [ubiquinone] 1 alpha subcomplex subunit 7 [K03951]
* NDUFA8 (105600033): NADH dehydrogenase [ubiquinone] 1 alpha subcomplex subunit 8 isoform X1 [K03952]
* NDUFA9 (105582997): NADH dehydrogenase [ubiquinone] 1 alpha subcomplex subunit 9, mitochondrial isoform X1 [K03953]
* NDUFA10 (105577713): NADH dehydrogenase [ubiquinone] 1 alpha subcomplex subunit 10, mitochondrial isoform X1 [K03954]
* NDUFAB1 (105586149): acyl carrier protein, mitochondrial [K03955]
* 105581958: acyl carrier protein, mitochondrial [K03955]
* 105584063: acyl carrier protein, mitochondrial-like [K03955]
* NDUFA11 (105591845): NADH dehydrogenase [ubiquinone] 1 alpha subcomplex subunit 11 isoform X1 [K03956]
* NDUFA12 (105573373): NADH dehydrogenase [ubiquinone] 1 alpha subcomplex subunit 12 [K11352]
* NDUFA13 (105601736): NADH dehydrogenase [ubiquinone] 1 alpha subcomplex subunit 13 [K11353]
* NDUFB1 (105596585): LOW QUALITY PROTEIN: NADH dehydrogenase [ubiquinone] 1 beta subcomplex subunit 1 [K03957]
* NDUFB2 (105589670): NADH dehydrogenase [ubiquinone] 1 beta subcomplex subunit 2, mitochondrial isoform X1 [K03958]
* 105586631: NADH dehydrogenase [ubiquinone] 1 beta subcomplex subunit 3-like [K03959]
* NDUFB3 (105580028): NADH dehydrogenase [ubiquinone] 1 beta subcomplex subunit 3 isoform X1 [K03959]
* NDUFB4 (105589747): NADH dehydrogenase [ubiquinone] 1 beta subcomplex subunit 4 [K03960]
* NDUFB5 (105597722): NADH dehydrogenase [ubiquinone] 1 beta subcomplex subunit 5, mitochondrial isoform X1 [K03961]
* NDUFB6 (105590093): NADH dehydrogenase [ubiquinone] 1 beta subcomplex subunit 6 [K03962]
* NDUFB7 (105601592): NADH dehydrogenase [ubiquinone] 1 beta subcomplex subunit 7 [K03963]
* NDUFB8 (105581934): NADH dehydrogenase [ubiquinone] 1 beta subcomplex subunit 8, mitochondrial [K03964]
* NDUFB9 (105598708): NADH dehydrogenase [ubiquinone] 1 beta subcomplex subunit 9 [K03965]
* NDUFB10 (105573646): NADH dehydrogenase [ubiquinone] 1 beta subcomplex subunit 10 [K03966]
* NDUFB11 (105590516): NADH dehydrogenase [ubiquinone] 1 beta subcomplex subunit 11, mitochondrial [K11351]
* NDUFS1 (105580207): LOW QUALITY PROTEIN: NADH-ubiquinone oxidoreductase 75 kDa subunit, mitochondrial [K03934; EC 7.1.1.2]
* 105577327: LOW QUALITY PROTEIN: NADH dehydrogenase [ubiquinone] iron-sulfur protein 2, mitochondrial-like [K03935; EC 7.1.1.2]
* NDUFS2 (105589249): NADH dehydrogenase [ubiquinone] iron-sulfur protein 2, mitochondrial isoform X1 [K03935; EC 7.1.1.2]
* NDUFS3 (105592827): NADH dehydrogenase [ubiquinone] iron-sulfur protein 3, mitochondrial [K03936; EC 7.1.1.2]
* NDUFS4 (105598089): NADH dehydrogenase [ubiquinone] iron-sulfur protein 4, mitochondrial isoform X1 [K03937]
* NDUFS5 (105594723): NADH dehydrogenase [ubiquinone] iron-sulfur protein 5 isoform X1 [K03938]
* NDUFS6 (105585999): NADH dehydrogenase [ubiquinone] iron-sulfur protein 6, mitochondrial [K03939]
* NDUFS7 (105591714): NADH dehydrogenase [ubiquinone] iron-sulfur protein 7, mitochondrial isoform X1 [K03940; EC 7.1.1.2]
* NDUFS8 (105577334): NADH dehydrogenase [ubiquinone] iron-sulfur protein 8, mitochondrial isoform X1 [K03941; EC 7.1.1.2]
* NDUFC1 (105580800): NADH dehydrogenase [ubiquinone] 1 subunit C1, mitochondrial [K03967]
* NDUFC2 (105578690): NADH dehydrogenase [ubiquinone] 1 subunit C2 [K03968]
* 105600716: succinate dehydrogenase [ubiquinone] flavoprotein subunit, mitochondrial-like [K00234; EC 1.3.5.1]
* SDHA (105576147): succinate dehydrogenase [ubiquinone] flavoprotein subunit, mitochondrial [K00234; EC 1.3.5.1]
* SDHB (105597674): succinate dehydrogenase [ubiquinone] iron-sulfur subunit, mitochondrial [K00235; EC 1.3.5.1]
* 105576571: LOW QUALITY PROTEIN: succinate dehydrogenase [ubiquinone] iron-sulfur subunit, mitochondrial-like [K00235; EC 1.3.5.1]
* SDHC (105589241): succinate dehydrogenase cytochrome b560 subunit, mitochondrial isoform X1 [K00236]
* SDHD (105588694): succinate dehydrogenase [ubiquinone] cytochrome b small subunit, mitochondrial isoform X1 [K00237]
* 105578094: cytochrome b-c1 complex subunit Rieske, mitochondrial [K00411; EC 7.1.1.8]
* CYTB (26408652): cytochrome b [K00412]
* 105581237: cytochrome c1, heme protein, mitochondrial [K00413]
* 105573662: cytochrome b-c1 complex subunit 1, mitochondrial [K00414]
* 105586358: cytochrome b-c1 complex subunit 2, mitochondrial [K00415]
* 105571349: cytochrome b-c1 complex subunit 6, mitochondrial [K00416]
* 105594572: cytochrome b-c1 complex subunit 6, mitochondrial isoform X1 [K00416]
* 105586502: cytochrome b-c1 complex subunit 7 isoform X1 [K00417]
* 105599753: cytochrome b-c1 complex subunit 8 [K00418]
* 105591726: cytochrome b-c1 complex subunit 10 [K00420]
* COX3 (26408629): cytochrome c oxidase subunit III [K02262]
* COX1 (26408656): cytochrome c oxidase subunit I [K02256; EC 7.1.1.9]
* COX2 (26408635): cytochrome c oxidase subunit II [K02261]
* 105594544: LOW QUALITY PROTEIN: cytochrome c oxidase subunit 4 isoform 1, mitochondrial [K02263]
* 105582233: cytochrome c oxidase subunit 4 isoform 2, mitochondrial isoform X1 [K02263]
* 105574517: cytochrome c oxidase subunit 4 isoform 1, mitochondrial [K02263]
* 105582641: cytochrome c oxidase subunit 4 isoform 1, mitochondrial-like [K02263]
* 105600051: cytochrome c oxidase subunit 5A, mitochondrial [K02264]
* 105589874: cytochrome c oxidase subunit 5B, mitochondrial [K02265]
* 105583702: cytochrome c oxidase subunit 5B, mitochondrial [K02265]
* 105590937: cytochrome c oxidase subunit 6A1, mitochondrial [K02266]
* 105599616: cytochrome c oxidase subunit 6A2, mitochondrial [K02266]
* 105578181: cytochrome c oxidase subunit 6B1 [K02267]
* 105582753: cytochrome c oxidase subunit 6B2 [K02267]
* 105586528: cytochrome c oxidase subunit 6C [K02268]
* 105578217: cytochrome c oxidase subunit 7A1, mitochondrial isoform X1 [K02270]
* 105588042: cytochrome c oxidase subunit 7A2, mitochondrial isoform X1 [K02270]
* COX7A2L (105597100): cytochrome c oxidase subunit 7A-related protein, mitochondrial [K02270]
* 105596112: cytochrome c oxidase subunit 7B2, mitochondrial [K02271]
* 105596144: cytochrome c oxidase subunit 7B, mitochondrial [K02271]
* 105574720: cytochrome c oxidase subunit 7C, mitochondrial [K02272]
* 105577509: cytochrome c oxidase subunit 8A, mitochondrial [K02273]
* 105596604: cytochrome c oxidase subunit 8C, mitochondrial [K02273]
* ATP5F1A (105592536): ATP synthase subunit alpha, mitochondrial [K02132]
* ATP5F1B (105587286): LOW QUALITY PROTEIN: ATP synthase subunit beta, mitochondrial [K02133; EC 7.1.2.2]
* 105585296: ATP synthase subunit gamma, mitochondrial [K02136]
* ATP5F1C (105597411): LOW QUALITY PROTEIN: ATP synthase subunit gamma, mitochondrial [K02136]
* ATP5F1D (105591705): ATP synthase subunit delta, mitochondrial [K02134]
* ATP5F1E (105585312): ATP synthase subunit epsilon, mitochondrial [K02135]
* ATP6 (26408628): ATP synthase F0 subunit 6 [K02126]
* ATP5PB (105594385): LOW QUALITY PROTEIN: ATP synthase F(0) complex subunit B1, mitochondrial [K02127]
* 105576012: ATP synthase F(0) complex subunit B1, mitochondrial [K02127]
* ATP5MC1 (105579472): ATP synthase F(0) complex subunit C1, mitochondrial [K02128]
* ATP5MC3 (105579834): ATP synthase F(0) complex subunit C3, mitochondrial [K02128]
* ATP5MC2 (105580260): ATP synthase F(0) complex subunit C2, mitochondrial isoform X1 [K02128]
* ATP5PD (105577747): ATP synthase subunit d, mitochondrial [K02138]
* ATP5PO (105575580): ATP synthase subunit O, mitochondrial [K02137]
* 105575934: ATP synthase subunit O, mitochondrial [K02137]
* 105586569: LOW QUALITY PROTEIN: ATP synthase-coupling factor 6, mitochondrial-like [K02131]
* ATP8 (26408643): ATP synthase F0 subunit 8 [K02125]
* VDAC1 (105599763): LOW QUALITY PROTEIN: voltage-dependent anion-selective channel protein 1 [K05862]
* TOMM40 (105595124): mitochondrial import receptor subunit TOM40 homolog [K11518]
* TOMM40L (105589244): mitochondrial import receptor subunit TOM40B [K11518]
* MCU (105597312): calcium uniporter protein, mitochondrial isoform X1 [K20858]
* PINK1 (105595041): serine/threonine-protein kinase PINK1, mitochondrial [K05688; EC 2.7.11.1]
* PRKN (105594235): E3 ubiquitin-protein ligase parkin [K04556; EC 2.3.2.31]
* OPTN (105573814): optineurin [K19946]
* SQSTM1 (105590410): sequestosome-1 isoform X1 [K14381]
* MAP1LC3B (105592330): microtubule-associated proteins 1A/1B light chain 3B [K10435]
* MAP1LC3A (105582298): microtubule-associated proteins 1A/1B light chain 3A isoform X1 [K10435]
* MAP1LC3C (105574935): microtubule-associated proteins 1A/1B light chain 3C [K10435]
* TBK1 (105600541): serine/threonine-protein kinase TBK1 isoform X1 [K05410; EC 2.7.11.10]
* TANK (105576040): TRAF family member-associated NF-kappa-B activator isoform X1 [K12650]
* WDR41 (105599184): WD repeat-containing protein 41 isoform X1 [K23610]
* SMCR8 (105598217): smith-Magenis syndrome chromosomal region candidate gene 8 protein [K23611]
* C9orf72 (105591290): protein C9orf72 homolog isoform X1 [K23609]
* RAB8A (105571314): ras-related protein Rab-8A [K07901]
* RAB39B (105573755): ras-related protein Rab-39B [K07925]
* RAB1A (105576478): ras-related protein Rab-1A isoform X1 [K07874]
* MTOR (105580870): serine/threonine-protein kinase mTOR isoform X1 [K07203; EC 2.7.11.1]
* ULK1 (105591065): LOW QUALITY PROTEIN: serine/threonine-protein kinase ULK1 [K21357; EC 2.7.11.1]
* ULK2 (105593728): serine/threonine-protein kinase ULK2 isoform X1 [K08269; EC 2.7.11.1]
* ATG101 (105580322): autophagy-related protein 101 [K19730]
* ATG13 (105592799): autophagy-related protein 13 isoform X1 [K08331]
* RB1CC1 (105592129): RB1-inducible coiled-coil protein 1 isoform X1 [K17589]
* AMBRA1 (105592798): activating molecule in BECN1-regulated autophagy protein 1 isoform X1 [K17985]
* BECN1 (105579690): beclin-1 isoform X1 [K08334]
* BECN2 (105574934): beclin-2 [K08334]
* PIK3R4 (105578339): phosphoinositide 3-kinase regulatory subunit 4 isoform X1 [K08333; EC 2.7.11.1]
* ATG14 (105586652): beclin 1-associated autophagy-related key regulator [K17889]
* NRBF2 (105581494): nuclear receptor-binding factor 2 isoform X1 [K21246]
* PIK3C3 (105592559): phosphatidylinositol 3-kinase catalytic subunit type 3 isoform X1 [K00914; EC 2.7.1.137]
* ATG2A (105577472): autophagy-related protein 2 homolog A isoform X1 [K17906]
* ATG2B (105596658): autophagy-related protein 2 homolog B isoform X1 [K17906]
* WIPI1 (105577812): WD repeat domain phosphoinositide-interacting protein 1 [K17908]
* 105596945: WD repeat domain phosphoinositide-interacting protein 2-like [K17908]
* WIPI2 (105598330): WD repeat domain phosphoinositide-interacting protein 2 isoform X1 [K17908]
* ALS2 (105580049): alsin isoform X1 [K04575]
* RAB5A (105578300): ras-related protein Rab-5A [K07887]
* RAC1 (105584356): ras-related C3 botulinum toxin substrate 1 isoform X1 [K04392]
* CHMP2B (105583589): charged multivesicular body protein 2b [K12192]
* FIG4 (105581358): polyphosphoinositide phosphatase isoform X1 [K22913; EC 3.1.3.-]
* SPG11 (105588162): spatacsin isoform X1 [K19026]
* PPP3CA (105571365): serine/threonine-protein phosphatase 2B catalytic subunit alpha isoform isoform X1 [K04348; EC 3.1.3.16]
* PPP3CC (105579229): serine/threonine-protein phosphatase 2B catalytic subunit gamma isoform isoform X1 [K04348; EC 3.1.3.16]
* PPP3CB (105597329): serine/threonine-protein phosphatase 2B catalytic subunit beta isoform isoform X1 [K04348; EC 3.1.3.16]
* PPP3R2 (105593014): calcineurin subunit B type 2 [K06268]
* PPP3R1 (105576501): calcineurin subunit B type 1 isoform X1 [K06268]
* UBQLN3 (105578883): ubiquilin-3 [K04523]
* UBQLN4 (105594500): ubiquilin-4 [K04523]
* UBQLN2 (105571592): ubiquilin-2 [K04523]
* UBQLN1 (105584230): ubiquilin-1 isoform X1 [K04523]
* VCP (105598108): transitional endoplasmic reticulum ATPase isoform X1 [K13525]
* DERL1 (105598661): derlin-1 isoform X1 [K11519]
* PSMA6 (105589066): proteasome subunit alpha type-6 [K02730; EC 3.4.25.1]
* PSMA2 (105596930): proteasome subunit alpha type-2 [K02726; EC 3.4.25.1]
* PSMA4 (105571837): proteasome subunit alpha type-4 isoform X1 [K02728; EC 3.4.25.1]
* PSMA7 (105592367): proteasome subunit alpha type-7 isoform X1 [K02731; EC 3.4.25.1]
* PSMA8 (105592635): proteasome subunit alpha type-7-like isoform X1 [K02731; EC 3.4.25.1]
* PSMA5 (105594335): proteasome subunit alpha type-5 isoform X1 [K02729; EC 3.4.25.1]
* PSMA1 (105595723): proteasome subunit alpha type-1 isoform X1 [K02725; EC 3.4.25.1]
* PSMA3 (105586681): proteasome subunit alpha type-3 isoform X1 [K02727; EC 3.4.25.1]
* PSMB6 (105583495): proteasome subunit beta type-6 isoform X1 [K02738; EC 3.4.25.1]
* PSMB7 (105576297): proteasome subunit beta type-7 [K02739; EC 3.4.25.1]
* PSMB3 (105579529): proteasome subunit beta type-3 [K02735; EC 3.4.25.1]
* PSMB2 (105594775): proteasome subunit beta type-2 [K02734; EC 3.4.25.1]
* PSMB5 (105598784): proteasome subunit beta type-5 isoform X1 [K02737; EC 3.4.25.1]
* PSMB1 (105597518): proteasome subunit beta type-1 [K02732; EC 3.4.25.1]
* PSMB4 (105590230): proteasome subunit beta type-4 [K02736; EC 3.4.25.1]
* PSMC2 (105583181): 26S protease regulatory subunit 7 [K03061]
* PSMC1 (105596561): 26S protease regulatory subunit 4 isoform X1 [K03062]
* PSMC4 (105597965): 26S protease regulatory subunit 6B [K03063]
* PSMC6 (105586626): 26S protease regulatory subunit 10B [K03064]
* PSMC3 (105592822): 26S protease regulatory subunit 6A isoform X1 [K03065]
* PSMC5 (105590742): 26S protease regulatory subunit 8 isoform X1 [K03066]
* PSMD2 (105573973): 26S proteasome non-ATPase regulatory subunit 2 isoform X1 [K03028]
* PSMD1 (105591601): 26S proteasome non-ATPase regulatory subunit 1 [K03032]
* PSMD3 (105579563): 26S proteasome non-ATPase regulatory subunit 3 [K03033]
* PSMD9 (105590975): 26S proteasome non-ATPase regulatory subunit 9 [K06693]
* PSMD12 (105599325): 26S proteasome non-ATPase regulatory subunit 12 isoform X1 [K03035]
* PSMD11 (105589388): 26S proteasome non-ATPase regulatory subunit 11 [K03036]
* PSMD6 (105585651): 26S proteasome non-ATPase regulatory subunit 6 isoform X1 [K03037]
* PSMD7 (105580298): 26S proteasome non-ATPase regulatory subunit 7 isoform X1 [K03038]
* PSMD13 (105577178): 26S proteasome non-ATPase regulatory subunit 13 isoform X1 [K03039]
* PSMD4 (105590303): 26S proteasome non-ATPase regulatory subunit 4 [K03029]
* PSMD14 (105576041): 26S proteasome non-ATPase regulatory subunit 14 isoform X1 [K03030]
* PSMD8 (105594561): 26S proteasome non-ATPase regulatory subunit 8 [K03031]
* ADRM1 (105592361): proteasomal ubiquitin receptor ADRM1 isoform X1 [K06691]
* SEM1 (105592205): 26S proteasome complex subunit DSS1 isoform X1 [K10881]
* HDAC6 (105573127): histone deacetylase 6 isoform X1 [K11407; EC 3.5.1.98]
* TARDBP (105580876): LOW QUALITY PROTEIN: TAR DNA-binding protein 43 [K23600]
* FUS (105599559): RNA-binding protein FUS isoform X1 [K13098]
* 105571580: LOW QUALITY PROTEIN: heterogeneous nuclear ribonucleoprotein A3-like [K12741]
* HNRNPA3 (105579858): heterogeneous nuclear ribonucleoprotein A3 isoform X1 [K12741]
* HNRNPA1 (105580240): heterogeneous nuclear ribonucleoprotein A1 isoform X1 [K12741]
* 105572731: heterogeneous nuclear ribonucleoprotein A1-like [K12741]
* 105573324: heterogeneous nuclear ribonucleoprotein A1-like [K12741]
* 105573879: heterogeneous nuclear ribonucleoprotein A1-like [K12741]
* 105597636: heterogeneous nuclear ribonucleoprotein A1-like [K12741]
* 105598392: heterogeneous nuclear ribonucleoprotein A1-like [K12741]
* 105583929: heterogeneous nuclear ribonucleoprotein A1-like [K12741]
* 105591315: heterogeneous nuclear ribonucleoprotein A1-like [K12741]
* HNRNPA2B1 (105595704): heterogeneous nuclear ribonucleoproteins A2/B1 isoform X1 [K13158]
* ATXN2 (105573187): LOW QUALITY PROTEIN: ataxin-2 [K23625]
* ATXN2L (105598633): ataxin-2-like protein isoform X1 [K23625]
* MATR3 (105599853): LOW QUALITY PROTEIN: matrin-3 [K13213]
* NCBP1 (105593061): nuclear cap-binding protein subunit 1 isoform X1 [K12882]
* ALYREF (105588588): THO complex subunit 4 [K12881]
* SRSF3 (105592584): serine/arginine-rich splicing factor 3 [K12892]
* 105599294: serine/arginine-rich splicing factor 3 [K12892]
* SRSF7 (105597199): serine/arginine-rich splicing factor 7 isoform X1 [K12896]
* NXF1 (105577534): nuclear RNA export factor 1 isoform X1 [K14284]
* NXF3 (105574326): nuclear RNA export factor 3 isoform X1 [K14284]
* 105574335: nuclear RNA export factor [K14284]
* 105592070: nuclear RNA export factor [K14284]
* NXT1 (105581989): NTF2-related export protein 1 [K14285]
* NXT2 (105598458): NTF2-related export protein 2 isoform X1 [K14285]
* GLE1 (105576222): nucleoporin GLE1 [K18723]
* TPR (105579955): nucleoprotein TPR isoform X1 [K09291]
* NUP50 (105586932): nuclear pore complex protein Nup50 [K14295]
* NUP153 (105572581): nuclear pore complex protein Nup153 isoform X1 [K14296]
* NUP98 (105578812): nuclear pore complex protein Nup98-Nup96 isoform X1 [K14297]
* RAE1 (105585341): mRNA export factor [K14298]
* SEC13 (105585780): protein SEC13 homolog isoform X1 [K14004]
* SEH1L (105598943): nucleoporin SEH1 [K14299]
* NUP133 (105574825): nuclear pore complex protein Nup133 isoform X1 [K14300]
* NUP107 (105600502): nuclear pore complex protein Nup107 isoform X1 [K14301]
* NUP37 (105573308): nucleoporin Nup37 isoform X1 [K14302]
* NUP160 (105592835): nuclear pore complex protein Nup160 isoform X1 [K14303]
* NUP85 (105577738): nuclear pore complex protein Nup85 isoform X1 [K14304]
* NUP43 (105588821): nucleoporin Nup43 [K14305]
* NUP62CL (105572394): nucleoporin-62 C-terminal-like protein isoform X1 [K14306]
* NUP62 (105595315): nuclear pore glycoprotein p62 [K14306]
* NUP58 (105597031): nucleoporin p58/p45 isoform X1 [K14307]
* NUP54 (105576856): nucleoporin p54 isoform X1 [K14308]
* NUP93 (105588290): nuclear pore complex protein Nup93 isoform X1 [K14309]
* NUP205 (105589623): nuclear pore complex protein Nup205 isoform X1 [K14310]
* NUP188 (105576209): nucleoporin NUP188 homolog isoform X1 [K14311]
* NUP155 (105583523): nuclear pore complex protein Nup155 [K14312]
* NUP35 (105580186): nucleoporin NUP53 [K14313]
* NUP210 (105585810): nuclear pore membrane glycoprotein 210 isoform X1 [K14314]
* NUP210L (105593485): LOW QUALITY PROTEIN: nuclear pore membrane glycoprotein 210-like [K14314]
* NDC1 (105596017): nucleoporin NDC1 isoform X1 [K14315]
* POM121L2 (105593191): POM121-like protein 2 [K14316]
* 105593367: nuclear envelope pore membrane protein POM 121C [K14316]
* NUP214 (105576168): nuclear pore complex protein Nup214 isoform X1 [K14317]
* NUP88 (105583153): nuclear pore complex protein Nup88 [K14318]
* RANBP2 (105591200): E3 SUMO-protein ligase RanBP2 [K12172; EC 2.3.2.-]
* SETX (105594164): LOW QUALITY PROTEIN: probable helicase senataxin [K10706; EC 5.6.2.5, 5.6.2.3]
* CHCHD10 (105599387): coiled-coil-helix-coiled-coil-helix domain-containing protein 10, mitochondrial [K22759]
* HSPA5 (105576280): 78 kDa glucose-regulated protein [K09490; EC 5.6.1.10]
* VAPB (105585325): vesicle-associated membrane protein-associated protein B/C isoform X1 [K10707]
* ATF6 (105589230): cyclic AMP-dependent transcription factor ATF-6 alpha isoform X1 [K09054]
* DDIT3 (105587252): DNA damage-inducible transcript 3 protein [K04452]
* ERN1 (105590750): serine/threonine-protein kinase/endoribonuclease IRE1 [K08852; EC 2.7.11.1, 3.1.26.-]
* XBP1 (105575685): LOW QUALITY PROTEIN: X-box-binding protein 1 [K09027]
* TRAF2 (105580591): TNF receptor-associated factor 2 isoform X1 [K03173; EC 2.3.2.27]
* MAP3K5 (105600400): mitogen-activated protein kinase kinase kinase 5 isoform X1 [K04426; EC 2.7.11.25]
* 105588760: caspase-12 [K04741; EC 3.4.22.-]
* EIF2AK3 (105598836): eukaryotic translation initiation factor 2-alpha kinase 3 [K08860; EC 2.7.11.1]
* EIF2S1 (105582856): eukaryotic translation initiation factor 2 subunit 1 [K03237]
* ATF4 (105572871): cyclic AMP-dependent transcription factor ATF-4 [K04374]
* ITPR3 (105593244): LOW QUALITY PROTEIN: inositol 1,4,5-trisphosphate receptor type 3 [K04960]
* SIGMAR1 (105590050): sigma non-opioid intracellular receptor 1 isoform X1 [K20719]
* TNF (105573465): tumor necrosis factor [K03156]
* TNFRSF1A (105583011): tumor necrosis factor receptor superfamily member 1A [K03158]
* TNFRSF1B (105580845): tumor necrosis factor receptor superfamily member 1B [K05141]
* DAXX (105593386): death domain-associated protein 6 isoform X1 [K02308]
* MAP2K3 (105593750): dual specificity mitogen-activated protein kinase kinase 3 isoform X1 [K04432; EC 2.7.12.2]
* MAP2K6 (105577799): dual specificity mitogen-activated protein kinase kinase 6 isoform X1 [K04433; EC 2.7.12.2]
* MAPK13 (105592690): mitogen-activated protein kinase 13 isoform X1 [K04441; EC 2.7.11.24]
* MAPK14 (105592727): mitogen-activated protein kinase 14 isoform X1 [K04441; EC 2.7.11.24]
* MAPK11 (105586882): mitogen-activated protein kinase 11 [K04441; EC 2.7.11.24]
* MAPK12 (105586884): mitogen-activated protein kinase 12 isoform X1 [K04441; EC 2.7.11.24]
* NOS1 (105592744): LOW QUALITY PROTEIN: nitric oxide synthase, brain [K13240; EC 1.14.13.39]
* CCS (105577383): copper chaperone for superoxide dismutase isoform X1 [K04569]
* GPX5 (105593144): epididymal secretory glutathione peroxidase [K00432; EC 1.11.1.9]
* GPX6 (105593145): LOW QUALITY PROTEIN: glutathione peroxidase 6 [K00432; EC 1.11.1.9]
* GPX7 (105596037): glutathione peroxidase 7 [K00432; EC 1.11.1.9]
* GPX1 (105573690): LOW QUALITY PROTEIN: glutathione peroxidase 1 [K00432; EC 1.11.1.9]
* GPX3 (105589898): LOW QUALITY PROTEIN: glutathione peroxidase 3 [K00432; EC 1.11.1.9]
* GPX8 (105582704): probable glutathione peroxidase 8 isoform X1 [K00432; EC 1.11.1.9]
* GPX2 (105582834): LOW QUALITY PROTEIN: glutathione peroxidase 2 [K00432; EC 1.11.1.9]
* CAT (105586792): catalase [K03781; EC 1.11.1.6]
* PRPH (105580386): peripherin isoform X1 [K07607]
* NEFL (105579194): neurofilament light polypeptide [K04572]
* NEFM (105579195): neurofilament medium polypeptide isoform X1 [K04573]
* NEFH (105575700): LOW QUALITY PROTEIN: neurofilament heavy polypeptide [K04574]
* PFN4 (105578536): profilin-4 [K05759]
* PFN3 (105581725): profilin-3 [K05759]
* PFN2 (105597363): profilin-2 isoform X1 [K05759]
* PFN1 (105583310): profilin-1 [K05759]
* 105577106: LOW QUALITY PROTEIN: actin, alpha skeletal muscle-like [K05692]
* ACTG1 (105588610): actin, cytoplasmic 2 [K05692]
* 105574978: LOW QUALITY PROTEIN: actin-like [K05692]
* ACTB (105598339): actin, cytoplasmic 1 [K05692]
* ANXA11 (105572330): annexin A11 isoform X1 [K17095]
* ANXA7 (105597327): annexin A7 isoform X1 [K17095]
* KIF5A (105587250): kinesin heavy chain isoform 5A [K10396; EC 5.6.1.3]
* KIF5B (105596973): kinesin-1 heavy chain [K10396; EC 5.6.1.3]
* KIF5C (105575961): kinesin heavy chain isoform 5C [K10396; EC 5.6.1.3]
* KLC2 (105577402): kinesin light chain 2 [K10407]
* KLC3 (105595144): LOW QUALITY PROTEIN: kinesin light chain 3 [K10407]
* KLC1 (105596749): kinesin light chain 1 isoform X1 [K10407]
* KLC4 (105591521): kinesin light chain 4 isoform X1 [K10407]
* 105587029: tubulin alpha-4A chain isoform X1 [K07374]
* 105571676: tubulin alpha-3 chain isoform X1 [K07374]
* 105580387: LOW QUALITY PROTEIN: tubulin alpha-1C chain-like [K07374]
* 105580388: tubulin alpha-1B chain [K07374]
* TUBA3E (105574111): LOW QUALITY PROTEIN: tubulin alpha-3E chain [K07374]
* TUBAL3 (105597442): tubulin alpha chain-like 3 [K07374]
* TUBA8 (105591250): tubulin alpha-8 chain isoform X1 [K07374]
* 105577167: tubulin beta-8 chain-like [K07375]
* TUBB (105600022): tubulin beta chain isoform X1 [K07375]
* 105600115: LOW QUALITY PROTEIN: tubulin beta-8 chain-like [K07375]
* TUBB1 (105585313): tubulin beta-1 chain [K07375]
* 105601184: tubulin gamma chain-like [K07375]
* 105593855: LOW QUALITY PROTEIN: tubulin beta-8 chain-like [K07375]
* TUBB3 (105595229): tubulin beta-3 chain [K07375]
* 105580625: tubulin beta chain [K07375]
* TUBB4B (105580626): tubulin beta-4B chain [K07375]
* 105580651: LOW QUALITY PROTEIN: tubulin beta-8 chain-like [K07375]
* 105581289: tubulin beta-8 chain [K07375]
* TUBB2A (105596432): tubulin beta-2A chain [K07375]
* 105596434: tubulin beta-2B chain isoform X1 [K07375]
* TUBB6 (105598939): tubulin beta-6 chain isoform X1 [K07375]
* TUBB4A (105591865): tubulin beta-4A chain [K07375]
* DCTN1 (105596855): dynactin subunit 1 isoform X1 [K04648]
* DCTN2 (105587256): dynactin subunit 2 isoform X1 [K10424]
* DCTN3 (105590052): dynactin subunit 3 isoform X1 [K10425]
* DCTN4 (105589891): dynactin subunit 4 isoform X1 [K10426]
* DCTN5 (105586090): dynactin subunit 5 isoform X1 [K10427]
* DCTN6 (105579138): LOW QUALITY PROTEIN: dynactin subunit 6 [K10428]
* ACTR1A (105581884): alpha-centractin [K16575]
* ACTR1B (105583701): beta-centractin [K16575]
* ACTR10 (105586676): actin-related protein 10 isoform X1 [K16576]
* HAP1 (105579723): LOW QUALITY PROTEIN: huntingtin-associated protein 1 [K04647]
* DNAH14 (105576947): dynein heavy chain 14, axonemal isoform X1 [K10408]
* DNAH9 (105584512): dynein heavy chain 9, axonemal [K10408]
* DNAH8 (105592310): dynein heavy chain 8, axonemal [K10408]
* DNAH17 (105577821): dynein heavy chain 17, axonemal [K10408]
* DNAH1 (105585555): dynein heavy chain 1, axonemal [K10408]
* DNAH12 (105585613): dynein heavy chain 12, axonemal [K10408]
* DNAH5 (105585944): dynein heavy chain 5, axonemal isoform X1 [K10408]
* DNAH3 (105586871): dynein heavy chain 3, axonemal [K10408]
* DNAH7 (105579979): LOW QUALITY PROTEIN: dynein heavy chain 7, axonemal [K10408]
* DNAH6 (105587632): dynein heavy chain 6, axonemal [K10408]
* DNAH11 (105589517): dynein heavy chain 11, axonemal [K10408]
* DNAH2 (105582192): dynein heavy chain 2, axonemal [K10408]
* DNAH10 (105591018): dynein heavy chain 10, axonemal [K10408]
* DNALI1 (105594745): axonemal dynein light intermediate polypeptide 1 [K10410]
* DNAI1 (105590058): dynein intermediate chain 1, axonemal [K10409]
* DNAI2 (105577835): dynein intermediate chain 2, axonemal [K11143]
* DNAL1 (105590830): dynein light chain 1, axonemal isoform X1 [K10411]
* DNAL4 (105573064): dynein light chain 4, axonemal [K10412]
* SLC1A2 (105586801): excitatory amino acid transporter 2 isoform X1 [K05613]
* NOS2 (105591502): nitric oxide synthase, inducible isoform X1 [K13241; EC 1.14.13.39]
* GRIA1 (105589917): glutamate receptor 1 isoform X1 [K05197]
* GRIA2 (105597886): glutamate receptor 2 isoform X1 [K05198]
* GRIN1 (105580611): glutamate receptor ionotropic, NMDA 1 isoform X1 [K05208]
* GRIN2A (105572154): glutamate receptor ionotropic, NMDA 2A [K05209]
* GRIN2B (105585127): glutamate receptor ionotropic, NMDA 2B isoform X1 [K05210]
* GRIN2C (105577760): glutamate receptor ionotropic, NMDA 2C isoform X1 [K05211]
* GRIN2D (105595236): LOW QUALITY PROTEIN: glutamate receptor ionotropic, NMDA 2D [K05212]
* NRG1 (105579123): pro-neuregulin-1, membrane-bound isoform isoform X1 [K05455]
* NRG2 (105599874): pro-neuregulin-2, membrane-bound isoform isoform X1 [K05456]
* 105593696: neuregulin 3 [K05457]
* NRG3 (105593698): pro-neuregulin-3, membrane-bound isoform isoform X1 [K05457]
* NRG4 (105601326): pro-neuregulin-4, membrane-bound isoform isoform X1 [K05458]
* ERBB4 (105580144): receptor tyrosine-protein kinase erbB-4 isoform X1 [K05085; EC 2.7.10.1]

Compounds on the reference map, across all species
H2O; ADP; L-Glutamate; Hydrogen peroxide; DNA; RNA; L-Arginine; Copper; Calcium cation; Nitric oxide; Superoxide; 1-Phosphatidyl-1D-myo-inositol 3-phosphate; Hydroxyl radical; Peroxynitrite

The pathway described above: Amyotrophic lateral sclerosis - Cercocebus atys (sooty mangabey)
KEGG pathway caty05014
Class: Human Diseases > Neurodegenerative disease

Amyotrophic lateral sclerosis (ALS) is a neurodegenerative disorder characterized by a progressive degeneration of motor neurons in the brain and spinal cord. In 90% of patients, ALS is sporadic, with no clear genetic linkage. On the other hand, the remaining 10% of cases show familial inheritance, with mutations in SOD1, TDP43(TARDBP), FUS, or C9orf72 genes being the most frequent causes. In spite of such difference, familial ALS and sporadic ALS have similarities in their pathological features. Proposed disease mechanisms contributing to motor neuron degeneration in ALS are: impaired proteostasis, aberrant RNA processing, mitochondrial disfunction and oxidative stress, microglia activation, and axonal dysfunction.

Related pathways
* Oxidative phosphorylation; Nucleocytoplasmic transport; Proteasome; MAPK signaling pathway; ErbB signaling pathway; Calcium signaling pathway; p53 signaling pathway; Mitophagy - animal; Autophagy - animal; Protein processing in endoplasmic reticulum; Apoptosis; Glutamatergic synapse; Regulation of actin cytoskeleton
